Glycerolipid metabolism in Salmo salar
Subsystem of 8030 (GEMsforTrophicLevels), a genome-scale metabolic model of Salmo salar. It holds 76 reactions and 125 genes.

reaction | equation | compartment | EC | gene rule | PMID
HMR_0453 | glyceraldehyde + H+ + NADPH ⇌ glycerol + NADP+ | cytosol | 1.1.1.1, 1.1.1.2, 1.1.1.21, 1.1.1.72 | LOC106609240 or LOC106609239 or ENSSSAG00000004893 or dkga or zgc:56622 or LOC106600509 or LOC106584055 or ENSSSAG00000015083 or ENSSSAG00000038391 or ENSSSAG00000043161 or LOC106560437 or LOC106576053 or LOC106576054 or ENSSSAG00000073069 or ENSSSAG00000076756 | 11716357, 6753936, 6815419, 8916913, 9693960
HMR_0456 | glyceraldehyde + H2O + NAD+ → glycerate + 2 H+ + NADH | cytosol | 1.2.1.3 | ENSSSAG00000004389 or aldh7a1 or LOC106581512 or aldh3a2b or LOC106578507 or aldh9a1a.1 or ENSSSAG00000051520 or al3a2 or aldh3a2 | 12705826, 170276, 6189823, 6285247, 8155713
HMR_0458 | glycerol + NADP+ → glyceraldehyde + H+ + NADPH | mitochondria | 1.1.1.1, 1.1.1.2, 1.1.1.21, 1.1.1.72 | LOC106609240 or LOC106609239 or ENSSSAG00000004893 or dkga or zgc:56622 or LOC106600509 or LOC106584055 or ENSSSAG00000015083 or ENSSSAG00000038391 or ENSSSAG00000043161 or LOC106560437 or LOC106576053 or LOC106576054 or ENSSSAG00000073069 or ENSSSAG00000076756 | 11716357, 6753936, 6815419, 8916913, 9693960
HMR_0459 | glyceraldehyde + H2O + NAD+ → glycerate + 2 H+ + NADH | mitochondria | 1.2.1.3 | ENSSSAG00000004389 or aldh7a1 or LOC106581512 or aldh3a2b or LOC106578507 or aldh9a1a.1 or ENSSSAG00000051520 or al3a2 or aldh3a2 | 12705826, 170276, 6189823, 6285247, 8155713
HMR_0463 | H2O + PC-LD pool → 2-lysolecithin pool + H+ + fatty acid pool | endoplasmic reticulum | 3.1.1.4 | LOC106564381 or ENSSSAG00000003397 or LOC106599096 or ENSSSAG00000004438 or ENSSSAG00000004569 or ENSSSAG00000004810 or LOC106602299 or ENSSSAG00000009483 or LOC106563359 or ENSSSAG00000039544 or ENSSSAG00000040588 or pla2g12b or LOC106578168 or LOC106564939 or ENSSSAG00000046516 or LOC106588082 or LOC106577820 or ENSSSAG00000048000 or ENSSSAG00000053622 or ENSSSAG00000056156 or pla2g4ab or ENSSSAG00000075863 or pla2g4f.1 or LOC106583972 or LOC106571632 or LOC106608185 or ENSSSAG00000078827 or ENSSSAG00000080478 or ENSSSAG00000080821 | 11275266, 14744027, 7356635
HMR_0486 | lauroyl-CoA + sn-glycerol-3-phosphate → 1-acylglycerol-3P-laur + CoA | cytosol | 2.3.1.15 | gpat3 or gpam or gpat2 or ENSSSAG00000070248 or ENSSSAG00000071359 or agpat9l | 12573444, 17170135, 17389595
HMR_0487 | sn-glycerol-3-phosphate + tridecanoyl-CoA → 1-acylglycerol-3P-tridec + CoA | cytosol | 2.3.1.15 | gpat3 or gpam or gpat2 or ENSSSAG00000070248 or ENSSSAG00000071359 or agpat9l | 12573444, 17170135, 17389595
HMR_0488 | myristoyl-CoA + sn-glycerol-3-phosphate → 1-acylglycerol-3P-myrist + CoA | cytosol | 2.3.1.15 | gpat3 or gpam or gpat2 or ENSSSAG00000070248 or ENSSSAG00000071359 or agpat9l | 12573444, 17170135, 17389595
HMR_0489 | (9E)-tetradecenoyl-CoA + sn-glycerol-3-phosphate → 1-acylglycerol-3P-9-tetrade + CoA | cytosol | 2.3.1.15 | gpat3 or gpam or gpat2 or ENSSSAG00000070248 or ENSSSAG00000071359 or agpat9l | 12573444, 17170135, 17389595
HMR_0490 | (7Z)-tetradecenoyl-CoA + sn-glycerol-3-phosphate → 1-acylglycerol-3P-7-tetrade + CoA | cytosol | 2.3.1.15 | gpat3 or gpam or gpat2 or ENSSSAG00000070248 or ENSSSAG00000071359 or agpat9l | 12573444, 17170135, 17389595
HMR_0491 | 5-tetradecenoyl-CoA + sn-glycerol-3-phosphate → 1-acylglycerol-3P-5-tetrade + CoA | cytosol | 2.3.1.15 | gpat3 or gpam or gpat2 or ENSSSAG00000070248 or ENSSSAG00000071359 or agpat9l | 12573444, 17170135, 17389595
HMR_0492 | pentadecanoyl-CoA + sn-glycerol-3-phosphate → 1-acylglycerol-3P-pentade + CoA | cytosol | 2.3.1.15 | gpat3 or gpam or gpat2 or ENSSSAG00000070248 or ENSSSAG00000071359 or agpat9l | 12573444, 17170135, 17389595
HMR_0493 | palmitoyl-CoA + sn-glycerol-3-phosphate → 1-acylglycerol-3P-palm + CoA | cytosol | 2.3.1.15 | gpat3 or gpam or gpat2 or ENSSSAG00000070248 or ENSSSAG00000071359 or agpat9l | 12573444, 17170135, 17389595
HMR_0494 | palmitoleoyl-CoA + sn-glycerol-3-phosphate → 1-acylglycerol-3P-palmn + CoA | cytosol | 2.3.1.15 | gpat3 or gpam or gpat2 or ENSSSAG00000070248 or ENSSSAG00000071359 or agpat9l | 12573444, 17170135, 17389595
HMR_0495 | 7-hexadecenoyl-CoA + sn-glycerol-3-phosphate → 1-acylglycerol-3P-7-hexade + CoA | cytosol | 2.3.1.15 | gpat3 or gpam or gpat2 or ENSSSAG00000070248 or ENSSSAG00000071359 or agpat9l | 12573444, 17170135, 17389595
HMR_0496 | heptadecanoyl-CoA + sn-glycerol-3-phosphate → 1-acylglycerol-3P-heptade + CoA | cytosol | 2.3.1.15 | gpat3 or gpam or gpat2 or ENSSSAG00000070248 or ENSSSAG00000071359 or agpat9l | 12573444, 17170135, 17389595
HMR_0497 | (10Z)-heptadecenoyl-CoA + sn-glycerol-3-phosphate → 1-acylglycerol-3P-10-heptade + CoA | cytosol | 2.3.1.15 | gpat3 or gpam or gpat2 or ENSSSAG00000070248 or ENSSSAG00000071359 or agpat9l | 12573444, 17170135, 17389595
HMR_0498 | 9-heptadecenoyl-CoA + sn-glycerol-3-phosphate → 1-acylglycerol-3P-9-heptade + CoA | cytosol | 2.3.1.15 | gpat3 or gpam or gpat2 or ENSSSAG00000070248 or ENSSSAG00000071359 or agpat9l | 12573444, 17170135, 17389595
HMR_0499 | sn-glycerol-3-phosphate + stearoyl-CoA → 1-acylglycerol-3P-stea + CoA | cytosol | 2.3.1.15 | gpat3 or gpam or gpat2 or ENSSSAG00000070248 or ENSSSAG00000071359 or agpat9l | 12573444, 17170135, 17389595
HMR_0500 | (13Z)-octadecenoyl-CoA + sn-glycerol-3-phosphate → 1-acylglycerol-3P-13-octade + CoA | cytosol | 2.3.1.15 | gpat3 or gpam or gpat2 or ENSSSAG00000070248 or ENSSSAG00000071359 or agpat9l | 12573444, 17170135, 17389595
HMR_0501 | cis-vaccenoyl-CoA + sn-glycerol-3-phosphate → 1-acylglycerol-3P-cis-vac + CoA | cytosol | 2.3.1.15 | gpat3 or gpam or gpat2 or ENSSSAG00000070248 or ENSSSAG00000071359 or agpat9l | 12573444, 17170135, 17389595
HMR_0502 | oleoyl-CoA + sn-glycerol-3-phosphate → 1-acylglycerol-3P-ol + CoA | cytosol | 2.3.1.15 | gpat3 or gpam or gpat2 or ENSSSAG00000070248 or ENSSSAG00000071359 or agpat9l | 12573444, 17170135, 17389595
HMR_0503 | (9E)-octadecenoyl-CoA + sn-glycerol-3-phosphate → 1-acylglycerol-3P-9-octade + CoA | cytosol | 2.3.1.15 | gpat3 or gpam or gpat2 or ENSSSAG00000070248 or ENSSSAG00000071359 or agpat9l | 12573444, 17170135, 17389595
HMR_0504 | (7Z)-octadecenoyl-CoA + sn-glycerol-3-phosphate → 1-acylglycerol-3P-7-octade + CoA | cytosol | 2.3.1.15 | gpat3 or gpam or gpat2 or ENSSSAG00000070248 or ENSSSAG00000071359 or agpat9l | 12573444, 17170135, 17389595
HMR_0505 | (6Z,9Z)-octadecadienoyl-CoA + sn-glycerol-3-phosphate → 1-acylglycerol-3P-6,9-octa + CoA | cytosol | 2.3.1.15 | gpat3 or gpam or gpat2 or ENSSSAG00000070248 or ENSSSAG00000071359 or agpat9l | 12573444, 17170135, 17389595
HMR_0506 | nonadecanoyl-CoA + sn-glycerol-3-phosphate → 1-acylglycerol-3P-nanode + CoA | cytosol | 2.3.1.15 | gpat3 or gpam or gpat2 or ENSSSAG00000070248 or ENSSSAG00000071359 or agpat9l | -
HMR_0507 | eicosanoyl-CoA + sn-glycerol-3-phosphate → 1-acylglycerol-3P-eico + CoA | cytosol | 2.3.1.15 | gpat3 or gpam or gpat2 or ENSSSAG00000070248 or ENSSSAG00000071359 or agpat9l | 12573444, 17170135, 17389595
HMR_0508 | (13Z)-eicosenoyl-CoA + sn-glycerol-3-phosphate → 1-acylglycerol-3P-13-eicose + CoA | cytosol | 2.3.1.15 | gpat3 or gpam or gpat2 or ENSSSAG00000070248 or ENSSSAG00000071359 or agpat9l | 12573444, 17170135, 17389595
HMR_0509 | (11Z)-eicosenoyl-CoA + sn-glycerol-3-phosphate → 1-acylglycerol-3P-11-eico + CoA | cytosol | 2.3.1.15 | gpat3 or gpam or gpat2 or ENSSSAG00000070248 or ENSSSAG00000071359 or agpat9l | 12573444, 17170135, 17389595
HMR_0510 | 9-eicosenoyl-CoA + sn-glycerol-3-phosphate → 1-acylglycerol-3P-9-eicose + CoA | cytosol | 2.3.1.15 | gpat3 or gpam or gpat2 or ENSSSAG00000070248 or ENSSSAG00000071359 or agpat9l | 12573444, 17170135, 17389595
HMR_0511 | (8Z,11Z)-eicosadienoyl-CoA + sn-glycerol-3-phosphate → 1-acylglycerol-3P-8,11-eico + CoA | cytosol | 2.3.1.15 | gpat3 or gpam or gpat2 or ENSSSAG00000070248 or ENSSSAG00000071359 or agpat9l | 12573444, 17170135, 17389595
HMR_0512 | (5Z,8Z,11Z)-eicosatrienoyl-CoA + sn-glycerol-3-phosphate → 1-acylglycerol-3P-5,8,11-eico + CoA | cytosol | 2.3.1.15 | gpat3 or gpam or gpat2 or ENSSSAG00000070248 or ENSSSAG00000071359 or agpat9l | 12573444, 17170135, 17389595
HMR_0513 | heneicosanoyl-CoA + sn-glycerol-3-phosphate → 1-acylglycerol-3P-heneico + CoA | cytosol | 2.3.1.15 | gpat3 or gpam or gpat2 or ENSSSAG00000070248 or ENSSSAG00000071359 or agpat9l | -
HMR_0514 | docosanoyl-CoA + sn-glycerol-3-phosphate → 1-acylglycerol-3P-docosa + CoA | cytosol | 2.3.1.15 | gpat3 or gpam or gpat2 or ENSSSAG00000070248 or ENSSSAG00000071359 or agpat9l | 12573444, 17170135, 17389595
HMR_0515 | (13Z)-docosenoyl-CoA + sn-glycerol-3-phosphate → 1-acylglycerol-3P-13-docose + CoA | cytosol | 2.3.1.15 | gpat3 or gpam or gpat2 or ENSSSAG00000070248 or ENSSSAG00000071359 or agpat9l | 12573444, 17170135, 17389595
HMR_0516 | (11Z)-docosenoyl-CoA + sn-glycerol-3-phosphate → 1-acylglycerol-3P-11-docose + CoA | cytosol | 2.3.1.15 | gpat3 or gpam or gpat2 or ENSSSAG00000070248 or ENSSSAG00000071359 or agpat9l | 12573444, 17170135, 17389595
HMR_0517 | sn-glycerol-3-phosphate + tricosanoyl-CoA → 1-acylglycerol-3P-trico + CoA | cytosol | 2.3.1.15 | gpat3 or gpam or gpat2 or ENSSSAG00000070248 or ENSSSAG00000071359 or agpat9l | 12573444, 17170135, 17389595
HMR_0518 | sn-glycerol-3-phosphate + tetracosanoyl-CoA → 1-acylglycerol-3P-tetraco + CoA | cytosol | 2.3.1.15 | gpat3 or gpam or gpat2 or ENSSSAG00000070248 or ENSSSAG00000071359 or agpat9l | 12573444, 17170135, 17389595
HMR_0519 | (15Z)-tetracosenoyl-CoA + sn-glycerol-3-phosphate → 1-acylglycerol-3P-15-tetra + CoA | cytosol | 2.3.1.15 | gpat3 or gpam or gpat2 or ENSSSAG00000070248 or ENSSSAG00000071359 or agpat9l | 12573444, 17170135, 17389595
HMR_0520 | hexacosanoyl-CoA + sn-glycerol-3-phosphate → 1-acylglycerol-3P-hexacosa + CoA | cytosol | 2.3.1.15 | gpat3 or gpam or gpat2 or ENSSSAG00000070248 or ENSSSAG00000071359 or agpat9l | 12573444, 17170135, 17389595
HMR_0521 | hexacosenoyl-CoA + sn-glycerol-3-phosphate → 1-acylglycerol-3P-hexecose + CoA | cytosol | 2.3.1.15 | gpat3 or gpam or gpat2 or ENSSSAG00000070248 or ENSSSAG00000071359 or agpat9l | 12573444, 17170135, 17389595
HMR_0522 | linolenoyl-CoA + sn-glycerol-3-phosphate → 1-acylglycerol-3P-linolen + CoA | cytosol | 2.3.1.15 | gpat3 or gpam or gpat2 or ENSSSAG00000070248 or ENSSSAG00000071359 or agpat9l | 12573444, 17170135, 17389595
HMR_0523 | (6Z,9Z,12Z,15Z)-octadecatetraenoyl-CoA + sn-glycerol-3-phosphate → 1-acylglycerol-3P-6,9,12,15-octa + CoA | cytosol | 2.3.1.15 | gpat3 or gpam or gpat2 or ENSSSAG00000070248 or ENSSSAG00000071359 or agpat9l | 12573444, 17170135, 17389595
HMR_0524 | (8Z,11Z,14Z,17Z)-eicosatetraenoyl-CoA + sn-glycerol-3-phosphate → 1-acylglycerol-3P-8,11,14,17-eico + CoA | cytosol | 2.3.1.15 | gpat3 or gpam or gpat2 or ENSSSAG00000070248 or ENSSSAG00000071359 or agpat9l | 12573444, 17170135, 17389595
HMR_0525 | (5Z,8Z,11Z,14Z,17Z)-eicosapentaenoyl-CoA + sn-glycerol-3-phosphate → 1-acylglycerol-3P-5,8,11,14,17-eico + CoA | cytosol | 2.3.1.15 | gpat3 or gpam or gpat2 or ENSSSAG00000070248 or ENSSSAG00000071359 or agpat9l | 12573444, 17170135, 17389595
HMR_0526 | (7Z,10Z,13Z,16Z,19Z)-docosapentaenoyl-CoA + sn-glycerol-3-phosphate → 1-acylglycerol-3P-7,10,13,16,19-docosa + CoA | cytosol | 2.3.1.15 | gpat3 or gpam or gpat2 or ENSSSAG00000070248 or ENSSSAG00000071359 or agpat9l | 12573444, 17170135, 17389595
HMR_0527 | (9Z,12Z,15Z,18Z,21Z)-tetracosapentaenoyl-CoA + sn-glycerol-3-phosphate → 1-acylglycerol-3P-9,12,15,18,21-tetra + CoA | cytosol | 2.3.1.15 | gpat3 or gpam or gpat2 or ENSSSAG00000070248 or ENSSSAG00000071359 or agpat9l | 12573444, 17170135, 17389595
HMR_0528 | (6Z,9Z,12Z,15Z,18Z,21Z)-tetracosahexaenoyl-CoA + sn-glycerol-3-phosphate → 1-acylglycerol-3P-6,9,12,15,18,21-tetra + CoA | cytosol | 2.3.1.15 | gpat3 or gpam or gpat2 or ENSSSAG00000070248 or ENSSSAG00000071359 or agpat9l | 12573444, 17170135, 17389595
HMR_0529 | (4Z,7Z,10Z,13Z,16Z,19Z)-docosahexaenoyl-CoA + sn-glycerol-3-phosphate → 1-acylglycerol-3P-4,7,10,13,16,19-doco + CoA | cytosol | 2.3.1.15 | gpat3 or gpam or gpat2 or ENSSSAG00000070248 or ENSSSAG00000071359 or agpat9l | 12573444, 17170135, 17389595
HMR_0530 | (11Z,14Z,17Z)-eicosatrienoyl-CoA + sn-glycerol-3-phosphate → 1-acylglycerol-3P-11,14,17-eico + CoA | cytosol | 2.3.1.15 | gpat3 or gpam or gpat2 or ENSSSAG00000070248 or ENSSSAG00000071359 or agpat9l | 12573444, 17170135, 17389595
HMR_0531 | 13,16,19-docosatrienoyl-CoA + sn-glycerol-3-phosphate → 1-acylglycerol-3P-13,16,19-doco + CoA | cytosol | 2.3.1.15 | gpat3 or gpam or gpat2 or ENSSSAG00000070248 or ENSSSAG00000071359 or agpat9l | 12573444, 17170135, 17389595
HMR_0532 | 10,13,16,19-docosatetraenoyl-CoA + sn-glycerol-3-phosphate → 1-acylglycerol-3P-10,13,16,19-doco + CoA | cytosol | 2.3.1.15 | gpat3 or gpam or gpat2 or ENSSSAG00000070248 or ENSSSAG00000071359 or agpat9l | 12573444, 17170135, 17389595
HMR_0533 | 12,15,18,21-tetracosatetraenoyl-CoA + sn-glycerol-3-phosphate → 1-acylglycerol-3P-12,15,18,21-tetra + CoA | cytosol | 2.3.1.15 | gpat3 or gpam or gpat2 or ENSSSAG00000070248 or ENSSSAG00000071359 or agpat9l | 12573444, 17170135, 17389595
HMR_0534 | linoleoyl-CoA + sn-glycerol-3-phosphate → 1-acylglycerol-3P-lin + CoA | cytosol | 2.3.1.15 | gpat3 or gpam or gpat2 or ENSSSAG00000070248 or ENSSSAG00000071359 or agpat9l | 12573444, 17170135, 17389595
HMR_0535 | gamma-linolenoyl-CoA + sn-glycerol-3-phosphate → 1-acylglycerol-3P-gamma-lin + CoA | cytosol | 2.3.1.15 | gpat3 or gpam or gpat2 or ENSSSAG00000070248 or ENSSSAG00000071359 or agpat9l | 12573444, 17170135, 17389595
HMR_0536 | dihomo-gamma-linolenoyl-CoA + sn-glycerol-3-phosphate → 1-acylglycerol-3P-dihomo-gamma + CoA | cytosol | 2.3.1.15 | gpat3 or gpam or gpat2 or ENSSSAG00000070248 or ENSSSAG00000071359 or agpat9l | 12573444, 17170135, 17389595
HMR_0537 | arachidonyl-CoA + sn-glycerol-3-phosphate → 1-acylglycerol-3P-arach + CoA | cytosol | 2.3.1.15 | gpat3 or gpam or gpat2 or ENSSSAG00000070248 or ENSSSAG00000071359 or agpat9l | 12573444, 17170135, 17389595
HMR_0538 | (7Z,10Z,13Z,16Z)-docosatetraenoyl-CoA + sn-glycerol-3-phosphate → 1-acylglycerol-3P-7,10,13,16-docosa + CoA | cytosol | 2.3.1.15 | gpat3 or gpam or gpat2 or ENSSSAG00000070248 or ENSSSAG00000071359 or agpat9l | 12573444, 17170135, 17389595
HMR_0539 | (9Z,12Z,15Z,18Z)-tetracosatetraenoyl-CoA + sn-glycerol-3-phosphate → 1-acylglycerol-3P-9,12,15,18-tetraco + CoA | cytosol | 2.3.1.15 | gpat3 or gpam or gpat2 or ENSSSAG00000070248 or ENSSSAG00000071359 or agpat9l | 12573444, 17170135, 17389595
HMR_0540 | (6Z,9Z,12Z,15Z,18Z)-tetracosapentaenoyl-CoA + sn-glycerol-3-phosphate → 1-acylglycerol-3P-6,9,12,15,18-tetraco + CoA | cytosol | 2.3.1.15 | gpat3 or gpam or gpat2 or ENSSSAG00000070248 or ENSSSAG00000071359 or agpat9l | 12573444, 17170135, 17389595
HMR_0541 | (4Z,7Z,10Z,13Z,16Z)-docosapentaenoyl-CoA + sn-glycerol-3-phosphate → 1-acylglycerol-3P-4,7,10,13,16-docosa + CoA | cytosol | 2.3.1.15 | gpat3 or gpam or gpat2 or ENSSSAG00000070248 or ENSSSAG00000071359 or agpat9l | 12573444, 17170135, 17389595
HMR_0542 | (11Z,14Z)-eicosadienoyl-CoA + sn-glycerol-3-phosphate → 1-acylglycerol-3P-11,14-eicosa + CoA | cytosol | 2.3.1.15 | gpat3 or gpam or gpat2 or ENSSSAG00000070248 or ENSSSAG00000071359 or agpat9l | 12573444, 17170135, 17389595
HMR_0543 | (13Z,16Z)-docosadienoyl-CoA + sn-glycerol-3-phosphate → 1-acylglycerol-3P-13,16-docosa + CoA | cytosol | 2.3.1.15 | gpat3 or gpam or gpat2 or ENSSSAG00000070248 or ENSSSAG00000071359 or agpat9l | 12573444, 17170135, 17389595
HMR_0544 | 10,13,16-docosatrienoyl-CoA + sn-glycerol-3-phosphate → 1-acylglycerol-3P-10,13,16-docosa + CoA | cytosol | 2.3.1.15 | gpat3 or gpam or gpat2 or ENSSSAG00000070248 or ENSSSAG00000071359 or agpat9l | 12573444, 17170135, 17389595
HMR_0673 | 1-acylglycerol-LD-TG1 pool + ATP → ADP + H+ + 1-acylglycerol-3P pool | cytosol | 2.7.1.94 | agk or LOC106573186 | -
HMR_0588 | 1-acylglycerol-3P pool + acyl-CoA pool → CoA + phosphatidate-LD-TAG pool | cytosol | 2.3.1.51 | plcc or ENSSSAG00000007502 or ENSSSAG00000007545 or LOC106574312 or LOC106612554 or ENSSSAG00000010579 or ENSSSAG00000031906 or mboat1 or ENSSSAG00000041166 or ENSSSAG00000042809 or ENSSSAG00000051802 or LOC106571255 or LOC106566507 or plcd or ENSSSAG00000068266 or ENSSSAG00000069774 or mboat2b or agpat4 or ENSSSAG00000078265 or ENSSSAG00000079433 or LOC106586274 | 16620771
HMR_0596 | H2O + phosphatidate-LD-TAG pool → 1,2-diacylglycerol-LD-TAG pool + Pi | cytosol | 3.1.3.4 | ENSSSAG00000000319 or LOC106589633 or zgc:123305 or ENSSSAG00000011431 or plppr2a or ENSSSAG00000043681 or LOC106561845 or plppr3b or LOC106579442 or ppc1a or LOC106570052 or ENSSSAG00000055668 or LOC106610734 or ENSSSAG00000058289 or LOC106607084 or lpp2 or ppc1b or LOC106560230 or LOC106585174 or ENSSSAG00000066945 or ENSSSAG00000069092 or LOC106573923 or LOC106569302 or LOC106578699 or ENSSSAG00000074614 or ENSSSAG00000074898 or ENSSSAG00000075115 or lpin2 or ENSSSAG00000077317 or LOC106568407 or ENSSSAG00000079730 or ENSSSAG00000079982 | 15258914, 8403799
HMR_0674 | 1-acylglycerol-LD-PC pool + ATP → ADP + H+ + 1-acylglycerol-3P pool | cytosol | 2.7.1.94 | agk or LOC106573186 | -
HMR_0675 | 1-acylglycerol-LD-PE pool + ATP → ADP + H+ + 1-acylglycerol-3P pool | cytosol | 2.7.1.94 | agk or LOC106573186 | -
HMR_0676 | 1-acylglycerol-LD-PS pool + ATP → ADP + H+ + 1-acylglycerol-3P pool | cytosol | 2.7.1.94 | agk or LOC106573186 | -
HMR_0677 | 1-acylglycerol-LD-PI pool + ATP → ADP + H+ + 1-acylglycerol-3P pool | cytosol | 2.7.1.94 | agk or LOC106573186 | -
HMR_0678: Acylglycerol Kinase | 1-acylglycerol-LD-SM pool + ATP → ADP + H+ + 1-acylglycerol-3P pool | cytosol | 2.7.1.94 | agk or LOC106573186 | -
HMR_4296 | ethanolamine-phosphate + H2O → acetaldehyde + H+ + NH3 + Pi | cytosol | 4.2.3.2 | etnppl | 5498429
HMR_4390 | DHAP + H2O ⇌ glycerone + Pi | extracellular | 3.1.3.1 | LOC100286407 or LOC106565890 or alpi.2 or ppb | 1730777, 3042787
HMR_5254 | H2O + PC-LD pool → 2-lysolecithin pool + H+ + fatty acid pool | lysosome | 3.1.1.4 | LOC106564381 or ENSSSAG00000003397 or LOC106599096 or ENSSSAG00000004438 or ENSSSAG00000004569 or ENSSSAG00000004810 or LOC106602299 or ENSSSAG00000009483 or LOC106563359 or ENSSSAG00000039544 or ENSSSAG00000040588 or pla2g12b or LOC106578168 or LOC106564939 or ENSSSAG00000046516 or LOC106588082 or LOC106577820 or ENSSSAG00000048000 or ENSSSAG00000053622 or ENSSSAG00000056156 or pla2g4ab or ENSSSAG00000075863 or pla2g4f.1 or LOC106583972 or LOC106571632 or LOC106608185 or ENSSSAG00000078827 or ENSSSAG00000080478 or ENSSSAG00000080821 | 11275266, 14744027, 7356635
HMR_7599 | 1-alkyl-2-acylglycerol + CDP-ethanolamine → 1-alkyl-2-acylglycerophosphoethanolamine + CMP + H+ | cytosol | 2.7.8.1 | LOC106583483 or LOC106566938 or ENSSSAG00000048940 or selenoi or LOC106572169 or cept1b | -

Genes: LOC106609240, LOC106609239, ENSSSAG00000004893, dkga, zgc:56622, LOC106600509, LOC106584055, ENSSSAG00000015083, ENSSSAG00000038391, ENSSSAG00000043161, LOC106560437, LOC106576053, LOC106576054, ENSSSAG00000073069, ENSSSAG00000076756, ENSSSAG00000004389, aldh7a1, LOC106581512, aldh3a2b, LOC106578507, aldh9a1a.1, ENSSSAG00000051520, al3a2, aldh3a2, LOC106564381, ENSSSAG00000003397, LOC106599096, ENSSSAG00000004438, ENSSSAG00000004569, ENSSSAG00000004810, LOC106602299, ENSSSAG00000009483, LOC106563359, ENSSSAG00000039544, ENSSSAG00000040588, pla2g12b, LOC106578168, LOC106564939, ENSSSAG00000046516, LOC106588082, LOC106577820, ENSSSAG00000048000, ENSSSAG00000053622, ENSSSAG00000056156, pla2g4ab, ENSSSAG00000075863, pla2g4f.1, LOC106583972, LOC106571632, LOC106608185, ENSSSAG00000078827, ENSSSAG00000080478, ENSSSAG00000080821, gpat3, gpam, gpat2, ENSSSAG00000070248, ENSSSAG00000071359, agpat9l, plcc, ENSSSAG00000007502, ENSSSAG00000007545, LOC106574312, LOC106612554, ENSSSAG00000010579, ENSSSAG00000031906, mboat1, ENSSSAG00000041166, ENSSSAG00000042809, ENSSSAG00000051802, LOC106571255, LOC106566507, plcd, ENSSSAG00000068266, ENSSSAG00000069774, mboat2b, agpat4, ENSSSAG00000078265, ENSSSAG00000079433, LOC106586274, ENSSSAG00000000319, LOC106589633, zgc:123305, ENSSSAG00000011431, plppr2a, ENSSSAG00000043681, LOC106561845, plppr3b, LOC106579442, ppc1a, LOC106570052, ENSSSAG00000055668, LOC106610734, ENSSSAG00000058289, LOC106607084, lpp2, ppc1b, LOC106560230, LOC106585174, ENSSSAG00000066945, ENSSSAG00000069092, LOC106573923, LOC106569302, LOC106578699, ENSSSAG00000074614, ENSSSAG00000074898, ENSSSAG00000075115, lpin2, ENSSSAG00000077317, LOC106568407, ENSSSAG00000079730, ENSSSAG00000079982, agk, LOC106573186, etnppl, LOC100286407, LOC106565890, alpi.2, ppb, LOC106583483, LOC106566938, ENSSSAG00000048940, selenoi, LOC106572169, cept1b